Carbohydrate metabolism > plastidial glycolysis > glyceraldehyde 3-phosphate dehydrogenase
Zostera marina, MapMan bin assignment (PLAZA 5.0)

Identifier: 3.12.4
Parent bin: Carbohydrate metabolism > plastidial glycolysis

Genes assigned to this bin (1):
- Zosma06g19020
